Organism: Microbacterium mangrovi. Proteins placed by automatic annotation (unreviewed entries).

Sub-pathway: sn-glycerol 3-phosphate from glycerol
Step 1 of 1: glycerol kinase (EC 2.7.1.30). Genes: glpK (LK09_15420, A0A0B1ZYY5), glpK (LK09_06875, A0A0B2AA86)
  glycerol + ATP = sn-glycerol 3-phosphate + ADP + H(+) [RHEA:21644]

Pathway: glycerol degradation via glycerol kinase pathway (polyol metabolism) in Microbacterium mangrovi.
